A KEGG organism pathway
Organism: Tahibacter amnicola (Prokaryotes > Bacteria > other Gammaproteobacteria > Tahibacter)
Projected from a reference pathway through KEGG orthologs, so not all of it need apply to this organism.

Reaction sequence 1
1. L-Serine + L-Homocysteine => L-Cystathionine. L-Serine + L-Homocysteine <=> L-Cystathionine + H2O (R01290, EC 4.2.1.22). Catalysed by cystathionine beta-synthase: N4264_06055.
2. L-Cystathionine => L-Cysteine. L-Cystathionine + H2O <=> L-Cysteine + Ammonia + 2-Oxobutanoate (R01001, EC 4.4.1.1). Catalysed by cystathionine gamma-lyase: N4264_06065.

Reaction sequence 2 (genes listed for only part of it)
1. L-Methionine => S-Adenosyl-L-methionine. Orthophosphate + Diphosphate + S-Adenosyl-L-methionine <=> ATP + L-Methionine + H2O (R00177, EC 2.5.1.6). Catalysed by S-adenosylmethionine synthetase: metK (N4264_06635), N4264_15010.
2. S-Adenosyl-L-methionine => S-Adenosyl-L-homocysteine. Reaction R04858. No gene is listed for this step.
3. S-Adenosyl-L-homocysteine => L-Homocysteine. S-Adenosyl-L-homocysteine + H2O <=> Adenosine + L-Homocysteine (R00192, EC 3.13.2.1). Catalysed by adenosylhomocysteinase: ahcY (N4264_06575).
4. L-Serine + L-Homocysteine => L-Cystathionine. Reaction R01290 (N4264_06055), as in step 1 of reaction sequence 1.

Reaction sequence 3 (genes listed for only part of it)
1. Tetrahydrofolate <=> 5,10-Methylenetetrahydrofolate. 5,10-Methylenetetrahydrofolate + Glycine + H2O <=> Tetrahydrofolate + L-Serine (R00945, EC 2.1.2.1). Catalysed by glycine hydroxymethyltransferase: N4264_24030.
2. 5,10-Methylenetetrahydrofolate <=> 5,10-Methenyltetrahydrofolate. 5,10-Methylenetetrahydrofolate + NADP+ <=> 5,10-Methenyltetrahydrofolate + NADPH (R01220, EC 1.5.1.5). Catalysed by methylenetetrahydrofolate dehydrogenase (NADP+) / methenyltetrahydrofolate cyclohydrolase: folD (N4264_17825).
3. 5,10-Methenyltetrahydrofolate <=> 10-Formyltetrahydrofolate. 5,10-Methenyltetrahydrofolate + H2O <=> 10-Formyltetrahydrofolate + H+ (R01655, EC 3.5.4.9). Catalysed by methylenetetrahydrofolate dehydrogenase (NADP+) / methenyltetrahydrofolate cyclohydrolase: folD.
4. 10-Formyltetrahydrofolate <=> Tetrahydrofolate. Reaction R00943. No gene is listed for this step.

Further reactions
  5-Methyltetrahydrofolate <=> Tetrahydrofolate. 5-Methyltetrahydrofolate + L-Homocysteine <=> Tetrahydrofolate + L-Methionine (R00946, EC 2.1.1.13). Catalysed by 5-methyltetrahydrofolate--homocysteine methyltransferase: metH (N4264_22795).
  Tetrahydrofolate <=> 5,10-Methylenetetrahydrofolate. [Protein]-S8-aminomethyldihydrolipoyllysine + Tetrahydrofolate <=> Dihydrolipoylprotein + 5,10-Methylenetetrahydrofolate + Ammonia (R04125, EC 2.1.2.10). Catalysed by glycine cleavage system T protein (aminomethyltransferase): gcvT (N4264_06925).
  5,10-Methylenetetrahydrofolate <=> Dihydrofolate. dUMP + 5,10-Methylenetetrahydrofolate <=> Dihydrofolate + dTMP (R02101, EC 2.1.1.45). Catalysed by thymidylate synthase: N4264_22355.
  Dihydrofolate <=> Tetrahydrofolate. Tetrahydrofolate + NAD+ <=> Dihydrofolate + NADH + H+ (R00936, EC 1.5.1.3). Catalysed by dihydrofolate reductase: N4264_22345.
  Dihydrofolate <=> Tetrahydrofolate. Tetrahydrofolate + NADP+ <=> Dihydrofolate + NADPH + H+ (R00939, EC 1.5.1.3). Catalysed by dihydrofolate reductase: N4264_22345.
  5,10-Methylenetetrahydrofolate => 5-Methyltetrahydrofolate. 5-Methyltetrahydrofolate + NAD+ <=> 5,10-Methylenetetrahydrofolate + NADH + H+ (R07168, EC 1.5.1.54). Catalysed by methylenetetrahydrofolate reductase (NADH): metF (N4264_06445).
  5,10-Methenyltetrahydrofolate => Folinic acid. Folinic acid <=> 5,10-Methenyltetrahydrofolate + H2O (R02300, EC 2.1.2.10). Catalysed by glycine cleavage system T protein (aminomethyltransferase): gcvT.
  Folinic acid => 5,10-Methenyltetrahydrofolate. ATP + Folinic acid + H+ <=> ADP + Orthophosphate + 5,10-Methenyltetrahydrofolate (R02301, EC 6.3.3.2). Catalysed by 5-formyltetrahydrofolate cyclo-ligase: N4264_05830.
  5,10-Methenyltetrahydrofolate => Tetrahydrofolate. 5'-Phosphoribosylglycinamide + 5,10-Methenyltetrahydrofolate + H2O <=> 5'-Phosphoribosyl-N-formylglycinamide + Tetrahydrofolate (R04326, EC 2.1.2.2). Catalysed by phosphoribosylglycinamide formyltransferase 1: purN (N4264_07240).
  10-Formyltetrahydrofolate <=> Tetrahydrofolate. 10-Formyltetrahydrofolate + 5'-Phosphoribosylglycinamide <=> Tetrahydrofolate + 5'-Phosphoribosyl-N-formylglycinamide (R04325, EC 2.1.2.2). Catalysed by phosphoribosylglycinamide formyltransferase 1: purN.
  10-Formyltetrahydrofolate <=> Tetrahydrofolate. 10-Formyltetrahydrofolate + 1-(5'-Phosphoribosyl)-5-amino-4-imidazolecarboxamide <=> Tetrahydrofolate + 1-(5'-Phosphoribosyl)-5-formamido-4-imidazolecarboxamide (R04560, EC 2.1.2.3). Catalysed by phosphoribosylaminoimidazolecarboxamide formyltransferase / IMP cyclohydrolase: purH (N4264_03770).
  Folate => Tetrahydrofolate. Tetrahydrofolate + 2 NAD+ <=> Folate + 2 NADH + 2 H+ (R00937, EC 1.5.1.3). Catalysed by dihydrofolate reductase: N4264_22345.
  Folate => Tetrahydrofolate. Tetrahydrofolate + 2 NADP+ <=> Folate + 2 NADPH + 2 H+ (R00940, EC 1.5.1.3). Catalysed by dihydrofolate reductase: N4264_22345.
  Folate <=> Dihydrofolate. Dihydrofolate + NAD+ <=> Folate + NADH + H+ (R02235, EC 1.5.1.3). Catalysed by dihydrofolate reductase: N4264_22345.
  Folate <=> Dihydrofolate. Dihydrofolate + NADP+ <=> Folate + NADPH + H+ (R02236, EC 1.5.1.3). Catalysed by dihydrofolate reductase: N4264_22345.

Other genes on the map
  gcvP (N4264_16185): aminomethyl-transferring glycine dehydrogenase [K00281; EC 1.4.4.2]
  lpdA (N4264_12405): dihydrolipoyl dehydrogenase [K00382; EC 1.8.1.4]
  lpdA (N4264_25100): dihydrolipoyl dehydrogenase [K00382; EC 1.8.1.4]
  gcvH (N4264_06930): glycine cleavage system protein GcvH [K02437]

The pathway described above: One carbon pool by folate - Tahibacter amnicola
KEGG pathway tamn00670
Class: Metabolism > Metabolism of cofactors and vitamins

Modules complete in this genome
  Tetrahydrofolate biosynthesis, GTP => THF (M00126)
  Cysteine biosynthesis, homocysteine + serine => cysteine (M00338)
  Glycine cleavage system (M00621)
